Pathway: Lipoic acid metabolism - Nonomuraea coxensis
KEGG pathway ncx00785
Organism: Nonomuraea coxensis (Prokaryotes > Bacteria > Actinomycetota > Nonomuraea)
Genes are placed on KEGG's reference pathway by orthology. The organism may not use every step.
Class: Metabolism > Metabolism of cofactors and vitamins

Pyruvate oxidation, pyruvate => acetyl-CoA (module M00307, complete in this genome)
1) Pyruvate + Thiamin diphosphate => 2-(alpha-Hydroxyethyl)thiamine diphosphate. Pyruvate + Thiamin diphosphate <=> 2-(alpha-Hydroxyethyl)thiamine diphosphate + CO2 (R00014, EC 1.2.4.1). Catalysed by pyruvate dehydrogenase E1 component: aceE (Nocox_30970).
2) 2-(alpha-Hydroxyethyl)thiamine diphosphate + Enzyme N6-(lipoyl)lysine <=> [Dihydrolipoyllysine-residue acetyltransferase] S-acetyldihydrolipoyllysine + Thiamin diphosphate (R03270, EC 1.2.4.1). Catalysed by pyruvate dehydrogenase E1 component: aceE.
3) [Dihydrolipoyllysine-residue acetyltransferase] S-acetyldihydrolipoyllysine => Acetyl-CoA + Enzyme N6-(dihydrolipoyl)lysine. Acetyl-CoA + Enzyme N6-(dihydrolipoyl)lysine <=> CoA + [Dihydrolipoyllysine-residue acetyltransferase] S-acetyldihydrolipoyllysine (R02569, EC 2.3.1.12). Catalysed by pyruvate dehydrogenase E2 component (dihydrolipoyllysine-residue acetyltransferase): pdhC1 (Nocox_22630).
* Alternative to steps 1-3: Pyruvate => Acetyl-CoA. Pyruvate + CoA + NAD+ <=> Acetyl-CoA + CO2 + NADH + H+ (R00209, EC 1.2.1.104). Catalysed by pyruvate dehydrogenase E1 component: aceE; dihydrolipoyl dehydrogenase: pdhD (Nocox_14470), lpdC (Nocox_39505); pyruvate dehydrogenase E2 component (dihydrolipoyllysine-residue acetyltransferase): pdhC1. Alternatively: 2 Reduced ferredoxin + Acetyl-CoA + CO2 + 2 H+ <=> 2 Oxidized ferredoxin + Pyruvate + CoA (R01196, EC 1.2.7.1). Catalysed by pyruvate ferredoxin oxidoreductase alpha subunit: porA (Nocox_21205); pyruvate ferredoxin oxidoreductase beta subunit: porB (Nocox_21200); pyruvate ferredoxin oxidoreductase gamma subunit: padE (Nocox_21210).
4) Enzyme N6-(dihydrolipoyl)lysine <=> Enzyme N6-(lipoyl)lysine. Enzyme N6-(dihydrolipoyl)lysine + NAD+ <=> Enzyme N6-(lipoyl)lysine + NADH + H+ (R07618, EC 1.8.1.4). Catalysed by dihydrolipoyl dehydrogenase: pdhD, lpdC.

Lipoic acid biosynthesis, plants and bacteria, octanoyl-ACP => dihydrolipoyl-E2/H (module M00881, complete in this genome)
1) Octanoyl-[acp] => [Lipoyl-carrier protein E2]-N6-octanoyl-L-lysine. Octanoyl-[acp] + Lipoyl-carrier protein E2 <=> [Lipoyl-carrier protein E2]-N6-octanoyl-L-lysine + Acyl-carrier protein (R12427, EC 2.3.1.181). Catalysed by lipoyl(octanoyl) transferase: lipB1 (Nocox_03050), lipB2 (Nocox_14450).
2) [Lipoyl-carrier protein E2]-N6-octanoyl-L-lysine => Enzyme N6-(dihydrolipoyl)lysine. [Lipoyl-carrier protein E2]-N6-octanoyl-L-lysine + [Fe-S] cluster scaffold protein carrying a [4Fe-4S]2+ cluster + 2 S-Adenosyl-L-methionine + 2 Reduced [2Fe-2S] ferredoxin + 8 H+ <=> Enzyme N6-(dihydrolipoyl)lysine + [Fe-S] cluster scaffold protein + 2 Hydrogen sulfide + 4 Fe2+ + 2 L-Methionine + 2 5'-Deoxyadenosine + 2 Oxidized [2Fe-2S] ferredoxin (R12423, EC 2.8.1.8). Catalysed by lipoyl synthase: lipA (Nocox_14440).
3) From the substrate of step 1: Octanoyl-[acp] => [Glycine cleavage system H]-N6-octanoyl-L-lysine. Octanoyl-[acp] + Glycine cleavage system H <=> [Glycine cleavage system H]-N6-octanoyl-L-lysine + Acyl-carrier protein (R12428, EC 2.3.1.181). Catalysed by lipoyl(octanoyl) transferase: lipB1, lipB2.
4) [Glycine cleavage system H]-N6-octanoyl-L-lysine => Dihydrolipoylprotein. [Glycine cleavage system H]-N6-octanoyl-L-lysine + [Fe-S] cluster scaffold protein carrying a [4Fe-4S]2+ cluster + 2 S-Adenosyl-L-methionine + 2 Reduced [2Fe-2S] ferredoxin + 8 H+ <=> Dihydrolipoylprotein + [Fe-S] cluster scaffold protein + 2 Hydrogen sulfide + 4 Fe2+ + 2 L-Methionine + 2 5'-Deoxyadenosine + 2 Oxidized [2Fe-2S] ferredoxin (R12424, EC 2.8.1.8). Catalysed by lipoyl synthase: lipA.

Glycine cleavage system (module M00621, complete in this genome)
1) Glycine + Lipoylprotein <=> [Protein]-S8-aminomethyldihydrolipoyllysine + CO2 (R03425, EC 1.4.4.2). Catalysed by glycine cleavage system P protein (glycine dehydrogenase): gcvP (Nocox_18920).
2) [Protein]-S8-aminomethyldihydrolipoyllysine + Tetrahydrofolate <=> Dihydrolipoylprotein + 5,10-Methylenetetrahydrofolate + Ammonia (R04125, EC 2.1.2.10). Catalysed by glycine cleavage system T protein (aminomethyltransferase): gcvT1 (Nocox_08430).
3) Dihydrolipoylprotein <=> Lipoylprotein. Dihydrolipoylprotein + NAD+ <=> Lipoylprotein + NADH + H+ (R03815, EC 1.8.1.4). Catalysed by dihydrolipoyl dehydrogenase: pdhD, lpdC.
4) From the substrate of step 2: Glycine + Tetrahydrofolate => Ammonia + 5,10-Methylenetetrahydrofolate. Glycine + Tetrahydrofolate + NAD+ <=> 5,10-Methylenetetrahydrofolate + Ammonia + CO2 + NADH + H+ (R01221, EC 1.4.1.27). Catalysed by glycine cleavage system P protein (glycine dehydrogenase): gcvP; dihydrolipoyl dehydrogenase: pdhD, lpdC; glycine cleavage system T protein (aminomethyltransferase): gcvT1; glycine cleavage system H protein: gcvH (Nocox_08425).

Further reactions
* Links Enzyme N6-(dihydrolipoyl)lysine + 2-Methylpropanoyl-CoA and [Dihydrolipoyllysine-residue (2-methylpropanoyl)transferase] S-(2-methylpropanoyl)dihydrolipoyllysine. 2-Methylpropanoyl-CoA + Enzyme N6-(dihydrolipoyl)lysine <=> CoA + [Dihydrolipoyllysine-residue (2-methylpropanoyl)transferase] S-(2-methylpropanoyl)dihydrolipoyllysine (R02662, EC 2.3.1.168). Catalysed by 2-oxoisovalerate dehydrogenase E2 component (dihydrolipoyl transacylase): pdhC2 (Nocox_39325).
* Links Enzyme N6-(dihydrolipoyl)lysine + (S)-2-Methylbutanoyl-CoA and [Dihydrolipoyllysine-residue (2-methylpropanoyl)transferase] S-(2-methylbutanoyl)dihydrolipoyllysine. (S)-2-Methylbutanoyl-CoA + Enzyme N6-(dihydrolipoyl)lysine <=> CoA + [Dihydrolipoyllysine-residue (2-methylpropanoyl)transferase] S-(2-methylbutanoyl)dihydrolipoyllysine (R03174, EC 2.3.1.168). Catalysed by 2-oxoisovalerate dehydrogenase E2 component (dihydrolipoyl transacylase): pdhC2.
* Links Enzyme N6-(dihydrolipoyl)lysine + 3-Methylbutanoyl-CoA and [Dihydrolipoyllysine-residue (2-methylpropanoyl)transferase] S-(3-methylbutanoyl)dihydrolipoyllysine. 3-Methylbutanoyl-CoA + Enzyme N6-(dihydrolipoyl)lysine <=> CoA + [Dihydrolipoyllysine-residue (2-methylpropanoyl)transferase] S-(3-methylbutanoyl)dihydrolipoyllysine (R04097, EC 2.3.1.168). Catalysed by 2-oxoisovalerate dehydrogenase E2 component (dihydrolipoyl transacylase): pdhC2.
* 2-Oxoglutarate + Thiamin diphosphate => 3-Carboxy-1-hydroxypropyl-ThPP. 2-Oxoglutarate + Thiamin diphosphate <=> 3-Carboxy-1-hydroxypropyl-ThPP + CO2 (R00621, EC 1.2.4.2). Catalysed by multifunctional 2-oxoglutarate metabolism enzyme: kgd (Nocox_35830).
* 3-Carboxy-1-hydroxypropyl-ThPP + Enzyme N6-(lipoyl)lysine <=> [Dihydrolipoyllysine-residue succinyltransferase] S-succinyldihydrolipoyllysine + Thiamin diphosphate (R03316, EC 1.2.4.2). Catalysed by multifunctional 2-oxoglutarate metabolism enzyme: kgd.
* Links Thiamin diphosphate + 3-Methyl-2-oxobutanoic acid and 2-Methyl-1-hydroxypropyl-ThPP. 3-Methyl-2-oxobutanoic acid + Thiamin diphosphate <=> 2-Methyl-1-hydroxypropyl-ThPP + CO2 (R07599, EC 1.2.4.4). Catalysed by 2-oxoisovalerate dehydrogenase E1 component subunit alpha: bkdA (Nocox_39335); 2-oxoisovalerate dehydrogenase E1 component subunit beta: bkdB (Nocox_39330); 2-oxoisovalerate dehydrogenase E1 component: pdhB (Nocox_29050).
* Links 2-Methyl-1-hydroxypropyl-ThPP + Enzyme N6-(lipoyl)lysine and Thiamin diphosphate + [Dihydrolipoyllysine-residue (2-methylpropanoyl)transferase] S-(2-methylpropanoyl)dihydrolipoyllysine. 2-Methyl-1-hydroxypropyl-ThPP + Enzyme N6-(lipoyl)lysine <=> [Dihydrolipoyllysine-residue (2-methylpropanoyl)transferase] S-(2-methylpropanoyl)dihydrolipoyllysine + Thiamin diphosphate (R07600, EC 1.2.4.4). Catalysed by 2-oxoisovalerate dehydrogenase E1 component subunit alpha: bkdA; 2-oxoisovalerate dehydrogenase E1 component subunit beta: bkdB; 2-oxoisovalerate dehydrogenase E1 component: pdhB.
* Links Thiamin diphosphate + 4-Methyl-2-oxopentanoate and 3-Methyl-1-hydroxybutyl-ThPP. 4-Methyl-2-oxopentanoate + Thiamin diphosphate <=> 3-Methyl-1-hydroxybutyl-ThPP + CO2 (R07601, EC 1.2.4.4). Catalysed by 2-oxoisovalerate dehydrogenase E1 component subunit alpha: bkdA; 2-oxoisovalerate dehydrogenase E1 component subunit beta: bkdB; 2-oxoisovalerate dehydrogenase E1 component: pdhB.
* Links 3-Methyl-1-hydroxybutyl-ThPP + Enzyme N6-(lipoyl)lysine and Thiamin diphosphate + [Dihydrolipoyllysine-residue (2-methylpropanoyl)transferase] S-(3-methylbutanoyl)dihydrolipoyllysine. 3-Methyl-1-hydroxybutyl-ThPP + Enzyme N6-(lipoyl)lysine <=> [Dihydrolipoyllysine-residue (2-methylpropanoyl)transferase] S-(3-methylbutanoyl)dihydrolipoyllysine + Thiamin diphosphate (R07602, EC 1.2.4.4). Catalysed by 2-oxoisovalerate dehydrogenase E1 component subunit alpha: bkdA; 2-oxoisovalerate dehydrogenase E1 component subunit beta: bkdB; 2-oxoisovalerate dehydrogenase E1 component: pdhB.
* Links Thiamin diphosphate + (S)-3-Methyl-2-oxopentanoic acid and 2-Methyl-1-hydroxybutyl-ThPP. (S)-3-Methyl-2-oxopentanoic acid + Thiamin diphosphate <=> 2-Methyl-1-hydroxybutyl-ThPP + CO2 (R07603, EC 1.2.4.4). Catalysed by 2-oxoisovalerate dehydrogenase E1 component subunit alpha: bkdA; 2-oxoisovalerate dehydrogenase E1 component subunit beta: bkdB; 2-oxoisovalerate dehydrogenase E1 component: pdhB.
* Links 2-Methyl-1-hydroxybutyl-ThPP + Enzyme N6-(lipoyl)lysine and Thiamin diphosphate + [Dihydrolipoyllysine-residue (2-methylpropanoyl)transferase] S-(2-methylbutanoyl)dihydrolipoyllysine. 2-Methyl-1-hydroxybutyl-ThPP + Enzyme N6-(lipoyl)lysine <=> [Dihydrolipoyllysine-residue (2-methylpropanoyl)transferase] S-(2-methylbutanoyl)dihydrolipoyllysine + Thiamin diphosphate (R07604, EC 1.2.4.4). Catalysed by 2-oxoisovalerate dehydrogenase E1 component subunit alpha: bkdA; 2-oxoisovalerate dehydrogenase E1 component subunit beta: bkdB; 2-oxoisovalerate dehydrogenase E1 component: pdhB.
* [Dihydrolipoyllysine-residue succinyltransferase] S-glutaryldihydrolipoyllysine => Enzyme N6-(dihydrolipoyl)lysine + Glutaryl-CoA. Glutaryl-CoA + Enzyme N6-(dihydrolipoyl)lysine <=> CoA + [Dihydrolipoyllysine-residue succinyltransferase] S-glutaryldihydrolipoyllysine (R02571, EC 2.3.1.61). Catalysed by 2-oxoglutarate dehydrogenase E2 component (dihydrolipoamide succinyltransferase): aceF2 (Nocox_26430).
* [Dihydrolipoyllysine-residue succinyltransferase] S-succinyldihydrolipoyllysine => Succinyl-CoA + Enzyme N6-(dihydrolipoyl)lysine. Succinyl-CoA + Enzyme N6-(dihydrolipoyl)lysine <=> CoA + [Dihydrolipoyllysine-residue succinyltransferase] S-succinyldihydrolipoyllysine (R02570, EC 2.3.1.61). Catalysed by 2-oxoglutarate dehydrogenase E2 component (dihydrolipoamide succinyltransferase): aceF2; multifunctional 2-oxoglutarate metabolism enzyme: kgd.

Modules complete in this genome
* Glycine cleavage system (M00621)
* Pyruvate oxidation, pyruvate => acetyl-CoA (M00307)
* Lipoic acid biosynthesis, plants and bacteria, octanoyl-ACP => dihydrolipoyl-E2/H (M00881)
